# Coenzyme metabolism > iron-sulfur cluster assembly machinery > mitochondrial ISC system > assembly phase > adrenodoxin oxidoreductase

Organism: Marchantia polymorpha
Source: MapMan bin assignment (PLAZA 5.0)

Genes assigned to this bin (1):
- Mapoly0125s0046

Identifier: 7.11.2.1.6
Parent bin: Coenzyme metabolism > iron-sulfur cluster assembly machinery > mitochondrial ISC system > assembly phase
